Oxidative Phosphorylation in Nocardia crassostreae NBRC 100342
Subsystem of EMBL GEMs Nocardia crassostreae NBRC 100342, a genome-scale metabolic model of Nocardia crassostreae NBRC 100342. It holds 18 reactions and 38 genes.
The model file names no subsystems; reactions are grouped by the subsystem or pathway that their identifiers have in BiGG, VMH, KEGG or MetaCyc, so a group may be only a fragment of its pathway.

reaction | equation | compartment | EC | gene rule | PMID
Cytochrome oxidase bd (ubiquinol-8: 2 protons) | 2 H+ [cytosol] + 0.5 O2 [cytosol] + Ubiquinol-8 [cytosol] => H2O [cytosol] + Ubiquinone-8 [cytosol] + 2 H+ [extracellular space] | several | - | WP_067531152.1 and WP_067531154.1 and WP_067531157.1 and WP_067531159.1 | -
Formate dehydrogenase (quinone-8: 2 protons) | Formate [cytosol] + 3 H+ [cytosol] + Ubiquinone-8 [cytosol] => CO2 [cytosol] + Ubiquinol-8 [cytosol] + 2 H+ [extracellular space] | several | 1.2.2.1 | WP_084530025.1 | -
Glucose dehydrogenase (ubiquinone-8 as acceptor) (periplasm) | Ubiquinone-8 [cytosol] + D-Glucose [periplasm] + H2O [periplasm] => Ubiquinol-8 [cytosol] + D-Gluconate [periplasm] + H+ [periplasm] | several | - | WP_067546674.1 | -
L-Lactate dehydrogenase (ubiquinone) | L-Lactate + Ubiquinone-8 => Pyruvate + Ubiquinol-8 | cytosol | 1.1.2.3 | WP_067531943.1 or WP_067540539.1 | -
Pyruvate oxidase | H2O + Pyruvate + Ubiquinone-8 => Acetate + CO2 + Ubiquinol-8 | cytosol | - | WP_084529525.1 or WP_084530177.1 | -
L-Lactate dehydrogenase (menaquinone) | L-Lactate + Menaquinone 8 => Menaquinol 8 + Pyruvate | cytosol | 1.1.2.3 | WP_067531943.1 or WP_067540539.1 | -
NADH dehydrogenase (menaquinone-8 & 0 protons) | H+ + Menaquinone 8 + NADH => Menaquinol 8 + NAD+ | cytosol | - | WP_067541878.1 or WP_067544551.1 or WP_084530136.1 | -
NADH dehydrogenase (ubiquinone-8 ) | H+ + NADH + Ubiquinone-8 => NAD+ + Ubiquinol-8 | cytosol | - | WP_067541878.1 or WP_067544551.1 or WP_084530136.1 | -
NADH dehydrogenase (demethylmenaquinone-8 & 0 protons) | 2-Demethylmenaquinone 8 + H+ + NADH => 2-Demethylmenaquinol 8 + NAD+ | cytosol | - | WP_067541878.1 or WP_067544551.1 or WP_084530136.1 | -
NADPH Quinone Reductase (Ubiquinone-8) | H+ + NADPH + Ubiquinone-8 => NADP+ + Ubiquinol-8 | cytosol | - | WP_067536506.1 or WP_067544946.1 or WP_084530171.1 | -
NADPH Quinone Reductase (Menaquinone-8) | H+ + Menaquinone 8 + NADPH => Menaquinol 8 + NADP+ | cytosol | - | WP_067536506.1 | -
NADPH Quinone Reductase (2-Demethylmenaquinone-8) | 2-Demethylmenaquinone 8 + H+ + NADPH => 2-Demethylmenaquinol 8 + NADP+ | cytosol | - | WP_067536506.1 | -
NAD transhydrogenase | NAD+ + NADPH => NADH + NADP+ | cytosol | 1.6.1.3 | WP_067549548.1 and WP_067549550.1 and WP_084530199.1 | -
Nitrite Reductase (NADH) | 5 H+ + 3 NADH + Nitrite => 2 H2O + 3 NAD+ + Ammonium | cytosol | 1.7.1.4 | WP_067534967.1 and WP_067534970.1 and WP_084529580.1 | -
QRr | H+ + NADPH + Ubiquinone => NADP+ + Ubiquinol | cytosol | - | WP_067531945.1 | -
Thioredoxin reductase (NADPH) | H+ + NADPH + Oxidized thioredoxin => NADP+ + Reduced thioredoxin | cytosol | 1.8.1.9 | WP_067532554.1 or WP_067540488.1 or WP_067542156.1 or WP_067543152.1 or WP_067546092.1 or WP_067547047.1 or WP_067548173.1 or WP_084528360.1 | -
CYO1a | 2 H+ [cytosol] + 2 Ferricytochrome c [cytosol] + Ubiquinol [cytosol] => 2 H+ [extracellular space] + 2 Ferrocytochrome c C42H53FeN8O6S2 [cytosol] + Ubiquinone [cytosol] | several | - | WP_067547300.1 and WP_067547303.1 and WP_067547468.1 | -
CYO1b | 0.5 O2 + 2 Ferrocytochrome c C42H53FeN8O6S2 => H2O + 2 Ferricytochrome c | cytosol | - | WP_067547297.1 and WP_084529872.1 and WP_084529916.1 and WP_084530043.1 | -

Genes: WP_067547300.1, WP_067547303.1, WP_067547468.1, WP_067547297.1, WP_084529872.1, WP_084529916.1, WP_084530043.1, WP_067531152.1, WP_067531154.1, WP_067531157.1, WP_067531159.1, WP_084530025.1, WP_067546674.1, WP_067531943.1, WP_067540539.1, WP_067541878.1, WP_067544551.1, WP_084530136.1, WP_067536506.1, WP_067544946.1, WP_084530171.1, WP_067549548.1, WP_067549550.1, WP_084530199.1, WP_067534967.1, WP_067534970.1, WP_084529580.1, WP_084529525.1, WP_084530177.1, WP_067531945.1, WP_067532554.1, WP_067540488.1, WP_067542156.1, WP_067543152.1, WP_067546092.1, WP_067547047.1, WP_067548173.1, WP_084528360.1